MapMan bin: DNA damage response > photoreactivation > 6-4-type photolyase (UVR3)
Species: Oryza brachyantha
Database: MapMan bin assignment (PLAZA 5.0)
Identifier: 14.9.1
Parent bin: DNA damage response > photoreactivation

Genes assigned to this bin (1):
- OB02G17260
